Organism: Pachyramphus minor. Proteins placed by automatic annotation (unreviewed entries).

Sub-pathway: D-glyceraldehyde 3-phosphate and glycerone phosphate from D-glucose
Step 1 of 4: hexokinase (EC 2.7.1.1); glucokinase (EC 2.7.1.2). Genes: Hk2_1 (PACMIN_R03639, A0A7K5D0F6)
  D-glucose + ATP = D-glucose 6-phosphate + ADP + H(+) [RHEA:17825]
  a D-hexose + ATP = a D-hexose 6-phosphate + ADP + H(+) [RHEA:22740]
Step 1 of 4: hexokinase (EC 2.7.1.1); glucokinase (EC 2.7.1.2). Genes: Hk2_0 (PACMIN_R11171, A0A7K5CXV7), Hk1 (PACMIN_R06234, A0A7K5D9I8)
  D-glucose + ATP = D-glucose 6-phosphate + ADP + H(+) [RHEA:17825]
  a D-hexose + ATP = a D-hexose 6-phosphate + ADP + H(+) [RHEA:22740]
  D-fructose + ATP = D-fructose 6-phosphate + ADP + H(+) [RHEA:16125]
Step 1 of 4: hexokinase (EC 2.7.1.1); glucokinase (EC 2.7.1.2); mannokinase (EC 2.7.1.7). Genes: Gck (PACMIN_R14097, A0A7K5CXR2)
  D-glucose + ATP = D-glucose 6-phosphate + ADP + H(+) [RHEA:17825]
  a D-hexose + ATP = a D-hexose 6-phosphate + ADP + H(+) [RHEA:22740]
  D-fructose + ATP = D-fructose 6-phosphate + ADP + H(+) [RHEA:16125]
  D-mannose + ATP = D-mannose 6-phosphate + ADP + H(+) [RHEA:11028]
Step 2 of 4: glucose-6-phosphate isomerase (EC 5.3.1.9). Genes: Gpi (PACMIN_R14661, A0A7K5CWG6)
  alpha-D-glucose 6-phosphate = beta-D-fructose 6-phosphate [RHEA:11816]
Step 3 of 4: 6-phosphofructokinase (EC 2.7.1.11). Genes: Pfkp (PACMIN_R03985, A0A7K5CQE9), Pfkm_0 (PACMIN_R10394, A0A7K5DD72), Pfkl_1 (PACMIN_R12779, A0A7K5DFB1), Pfkl_0 (PACMIN_R12777, A0A7K5DG54), Pfkm_1 (PACMIN_R04376, A0A7K5DRP4)
  beta-D-fructose 6-phosphate + ATP = beta-D-fructose 1,6-bisphosphate + ADP + H(+) [RHEA:16109]
Step 4 of 4: fructose-bisphosphate aldolase (EC 4.1.2.13). Genes: Aldoc (PACMIN_R04083, A0A7K5DG78), Aldob (PACMIN_R03840, A0A7K5DPK5)
  beta-D-fructose 1,6-bisphosphate = D-glyceraldehyde 3-phosphate + dihydroxyacetone phosphate [RHEA:14729]

Sub-pathway: D-glyceraldehyde 3-phosphate from glycerone phosphate
Step 1 of 1: triose-phosphate isomerase (EC 5.3.1.1); methylglyoxal synthase (EC 4.2.3.3). Genes: Tpi1 (PACMIN_R04544, A0A7K5CNW7)
  D-glyceraldehyde 3-phosphate = dihydroxyacetone phosphate [RHEA:18585]
  dihydroxyacetone phosphate = methylglyoxal + phosphate [RHEA:17937]

Sub-pathway: pyruvate from D-glyceraldehyde 3-phosphate
Step 1 of 5: glyceraldehyde-3-phosphate dehydrogenase (phosphorylating) (EC 1.2.1.12); glyceraldehyde-3-phosphate dehydrogenase (NAD(P)(+)) (phosphorylating) (EC 1.2.1.59). Genes: Gapdh (PACMIN_R00622, A0A7K5DHQ1)
  D-glyceraldehyde 3-phosphate + phosphate + NAD(+) = (2R)-3-phospho-glyceroyl phosphate + NADH + H(+) [RHEA:10300]
  S-nitroso-L-cysteinyl-[GAPDH] + L-cysteinyl-[protein] = L-cysteinyl-[GAPDH] + S-nitroso-L-cysteinyl-[protein] [RHEA:66684]
Step 2 of 5: phosphoglycerate kinase (EC 2.7.2.3). Genes: Pgk (PACMIN_R08122, A0A7K5D4Q7)
  (2R)-3-phosphoglycerate + ATP = (2R)-3-phospho-glyceroyl phosphate + ADP [RHEA:14801]
Step 4 of 5: phosphopyruvate hydratase (EC 4.2.1.11). Genes: Eno3 (PACMIN_R08801, A0A7K5D0A2), Eno1 (PACMIN_R06703, A0A7K5DMQ5)
  (2R)-2-phosphoglycerate = phosphoenolpyruvate + H2O [RHEA:10164]
Step 5 of 5: pyruvate kinase (EC 2.7.1.40). Genes: Pkm (PACMIN_R01678, A0A7K5D8L3)
  pyruvate + ATP = phosphoenolpyruvate + ADP + H(+) [RHEA:18157]

Not placed at a step:
Other members. Genes: Eno2 (PACMIN_R04545, A0A7K5CQC4), Eno4 (PACMIN_R02693, A0A7K5DMV5)

Pathway: glycolysis (carbohydrate degradation) in Pachyramphus minor.
